One subsystem of EMBL GEMs Zimmermannella faecalis ATCC 13722 B187, a genome-scale metabolic model of Zimmermannella faecalis ATCC 13722 B187: 21 reactions and 21 genes.
The model file names no subsystems; reactions are grouped by the subsystem or pathway that their identifiers have in BiGG, VMH, KEGG or MetaCyc, so a group may be only a fragment of its pathway.

1. Adenylosuccinate synthase, EC 6.3.4.4
   L-Aspartate + GTP + IMP -> N6-(1,2-Dicarboxyethyl)-AMP + GDP + 2 H+ + Phosphate  (cytosol)
   Genes: WP_019617980.1

2. Adenylsuccinate lyase, EC 4.3.2.2
   N6-(1,2-Dicarboxyethyl)-AMP <-> AMP + Fumarate  (cytosol)
   Genes: WP_019618121.1

3. Adenylosuccinate lyase, EC 4.3.2.2
   (S)-2-[5-Amino-1-(5-phospho-D-ribosyl)imidazole-4-carboxamido]succinate <-> 5-Amino-1-(5-Phospho-D-ribosyl)imidazole-4-carboxamide + Fumarate  (cytosol)
   Genes: WP_019618121.1

4. Phosphoribosylaminoimidazolecarboxamide formyltransferase, EC 2.1.2.3
   10-Formyltetrahydrofolate + 5-Amino-1-(5-Phospho-D-ribosyl)imidazole-4-carboxamide <-> 5-Formamido-1-(5-phospho-D-ribosyl)imidazole-4-carboxamide + 5,6,7,8-Tetrahydrofolate  (cytosol)
   Genes: WP_019618976.1

5. IMP cyclohydrolase, EC 3.5.4.10
   H2O + IMP <-> 5-Formamido-1-(5-phospho-D-ribosyl)imidazole-4-carboxamide  (cytosol)
   Genes: WP_019618976.1

6. Phosphoribosylglycinamide formyltransferase, EC 2.1.2.2
   10-Formyltetrahydrofolate + N1-(5-Phospho-D-ribosyl)glycinamide <-> N2-Formyl-N1-(5-phospho-D-ribosyl)glycinamide + H+ + 5,6,7,8-Tetrahydrofolate  (cytosol)
   Genes: WP_019618977.1

7. Phosphoribosylformylglycinamidine synthase, EC 6.3.5.3
   ATP + N2-Formyl-N1-(5-phospho-D-ribosyl)glycinamide + L-Glutamine + H2O -> ADP + 2-(Formamido)-N1-(5-phospho-D-ribosyl)acetamidine + L-Glutamate + H+ + Phosphate  (cytosol)
   Genes: WP_019617878.1 and WP_019617911.1

8. Phosphoribosylaminoimidazole synthase, EC 6.3.3.1
   ATP + 2-(Formamido)-N1-(5-phospho-D-ribosyl)acetamidine -> ADP + 5-amino-1-(5-phospho-D-ribosyl)imidazole + 2 H+ + Phosphate  (cytosol)
   Genes: WP_019617870.1

9. Aspartate carbamoyltransferase, EC 2.1.3.2
   L-Aspartate + Carbamoyl phosphate -> N-Carbamoyl-L-aspartate + H+ + Phosphate  (cytosol)
   Genes: WP_019617501.1

10. Dihydroorotase, EC 3.5.2.3
   (S)-Dihydroorotate + H2O <-> N-Carbamoyl-L-aspartate + H+  (cytosol)
   Genes: WP_019617502.1

11. CTP synthase (glutamine), EC 6.3.4.2
   ATP + L-Glutamine + H2O + UTP -> ADP + CTP + L-Glutamate + 2 H+ + Phosphate  (cytosol)
   Genes: WP_019617289.1

12. Dihydoorotic acid dehydrogenase (quinone8)
   (S)-Dihydroorotate + Ubiquinone-8 -> Orotate + Ubiquinol-8  (cytosol)
   Genes: WP_019617413.1

13. Orotate phosphoribosyltransferase, EC 2.4.2.10
   Orotidine 5'-phosphate + Diphosphate <-> Orotate + 5-Phospho-alpha-D-ribose 1-diphosphate  (cytosol)
   Genes: WP_019617997.1

14. Glutamine phosphoribosyldiphosphate amidotransferase, EC 2.4.2.14
   L-Glutamine + H2O + 5-Phospho-alpha-D-ribose 1-diphosphate -> L-Glutamate + Diphosphate + 5-Phospho-beta-D-ribosylamine  (cytosol)
   Genes: WP_019617872.1 or WP_019619062.1

15. Phosphoribosylglycinamide synthase, EC 6.3.4.13
   ATP + Glycine + 5-Phospho-beta-D-ribosylamine <-> ADP + N1-(5-Phospho-D-ribosyl)glycinamide + H+ + Phosphate  (cytosol)
   Genes: WP_019617875.1

16. Dihydroorotic acid (menaquinone-8)
   (S)-Dihydroorotate + Menaquinone 8 -> Menaquinol 8 + Orotate  (cytosol)
   Genes: WP_019617413.1

17. IMP dehydrogenase, EC 1.1.1.205
   H2O + IMP + NAD+ -> H+ + NADH + Xanthosine 5'-phosphate  (cytosol)
   Genes: WP_026339777.1 or (WP_019617768.1 and WP_019619010.1 and WP_026339777.1)

18. GMP synthase, EC 6.3.5.2
   ATP + Ammonium + Xanthosine 5'-phosphate -> AMP + GMP + 2 H+ + Diphosphate  (cytosol)
   Genes: WP_019617938.1

19. GMP synthase, EC 6.3.5.2
   ATP + L-Glutamine + H2O + Xanthosine 5'-phosphate -> AMP + L-Glutamate + GMP + 2 H+ + Diphosphate  (cytosol)
   Genes: WP_019617938.1 or WP_019618991.1

20. Orotidine-5'-phosphate decarboxylase, EC 4.1.1.23
   H+ + Orotidine 5'-phosphate -> CO2 + UMP  (cytosol)
   Genes: WP_019617506.1

21. Phosphoribosylaminoimidazolesuccinocarboxamide synthase, EC 6.3.2.6
   5-amino-1-(5-phospho-D-ribosyl)imidazole-4-carboxylate + L-Aspartate + ATP -> (S)-2-[5-Amino-1-(5-phospho-D-ribosyl)imidazole-4-carboxamido]succinate + ADP + H+ + Phosphate  (cytosol)

Genes: WP_019618121.1, WP_019617980.1, WP_019618976.1, WP_019617501.1, WP_019617289.1, WP_019617413.1, WP_019617502.1, WP_019618977.1, WP_019617872.1, WP_019619062.1, WP_019617938.1, WP_019618991.1, WP_026339777.1, WP_019617768.1, WP_019619010.1, WP_019617506.1, WP_019617997.1, WP_019617875.1, WP_019617870.1, WP_019617878.1, WP_019617911.1

Subsystem: Purine and Pyrimidine Biosynthesis